Organism: Canis lupus familiaris

Ligands in cell-cell communication lists:
- LGI1: listed by ConnectomeDB2025; inferred from the human pair; PMID 18974846
- LGI2: listed by ConnectomeDB2025; inferred from the human pair; PMID 20220021
- LGI4: listed by ConnectomeDB2025; inferred from the human pair; PMID 18974846, 20220021

Receptor: ADAM11